Oxidative Phosphorylation in Arsenicibacter rosenii SM 1
Subsystem of EMBL GEMs Arsenicibacter rosenii SM 1, a genome-scale metabolic model of Arsenicibacter rosenii SM 1. It holds 11 reactions and 22 genes.
The model file names no subsystems; reactions are grouped by the subsystem or pathway that their identifiers have in BiGG, VMH, KEGG or MetaCyc, so a group may be only a fragment of its pathway.

1. Glucose dehydrogenase (ubiquinone-8 as acceptor)
   Ubiquinone-8 [cytosol] + D-Glucose [extracellular space] + H2O [extracellular space] → Ubiquinol-8 [cytosol] + D-Gluconate [extracellular space] + H+ [extracellular space]
   Genes: WP_071501066.1

2. Glucose dehydrogenase (ubiquinone-8 as acceptor) (periplasm)
   Ubiquinone-8 [cytosol] + D-Glucose [periplasm] + H2O [periplasm] → Ubiquinol-8 [cytosol] + D-Gluconate [periplasm] + H+ [periplasm]
   Genes: WP_071501066.1 or WP_071501736.1 or WP_071506437.1

3. NADH dehydrogenase (menaquinone-8 & 0 protons)
   H+ + Menaquinone 8 + NADH → Menaquinol 8 + NAD+  (cytosol)
   Genes: WP_071501983.1

4. NADH dehydrogenase (ubiquinone-8 )
   H+ + NADH + Ubiquinone-8 → NAD+ + Ubiquinol-8  (cytosol)
   Genes: WP_071501983.1 or WP_071502121.1

5. NADPH Quinone Reductase (Ubiquinone-8)
   H+ + NADPH + Ubiquinone-8 → NADP+ + Ubiquinol-8  (cytosol)
   Genes: WP_071503953.1 or WP_071504521.1

6. NAD transhydrogenase, EC 1.6.1.3
   NAD+ + NADPH → NADH + NADP+  (cytosol)
   Genes: WP_071505343.1

7. Nitrite Reductase (NADH), EC 1.7.1.4
   5 H+ + 3 NADH + Nitrite → 2 H2O + 3 NAD+ + Ammonium  (cytosol)
   Genes: WP_071501241.1 and WP_083421777.1

8. QRr
   H+ + NADPH + Ubiquinone → NADP+ + Ubiquinol  (cytosol)
   Genes: WP_071503006.1

9. Thioredoxin reductase (NADPH), EC 1.8.1.9
   H+ + NADPH + Oxidized thioredoxin → NADP+ + Reduced thioredoxin  (cytosol)
   Genes: WP_071502068.1 or WP_071502132.1 or WP_071502273.1 or WP_071502479.1 or WP_071503185.1 or WP_071504560.1 or WP_071505611.1 or WP_071506054.1 or WP_083421805.1 or (WP_071501607.1 and WP_071502479.1) or (WP_071502479.1 and WP_071503480.1) or (WP_071502479.1 and WP_071505611.1)

10. NADH dehydrogenase (demethylmenaquinone-8 & 0 protons)
   2-Demethylmenaquinone 8 + H+ + NADH → 2-Demethylmenaquinol 8 + NAD+  (cytosol)
   Genes: WP_071501983.1

11. Trimethylamine N-oxide reductase (demethylmenaquinol 8)
   2-Demethylmenaquinol 8 [cytosol] + H+ [extracellular space] + Trimethylamine N-oxide [extracellular space] → 2-Demethylmenaquinone 8 [cytosol] + H2O [extracellular space] + Trimethylamine [extracellular space]

Genes: WP_071501066.1, WP_071501736.1, WP_071506437.1, WP_071501983.1, WP_071502121.1, WP_071503953.1, WP_071504521.1, WP_071505343.1, WP_071501241.1, WP_083421777.1, WP_071503006.1, WP_071502068.1, WP_071502132.1, WP_071502273.1, WP_071502479.1, WP_071503185.1, WP_071504560.1, WP_071505611.1, WP_071506054.1, WP_083421805.1, WP_071501607.1, WP_071503480.1